Organism: Quercus lobata
Source: MapMan bin assignment (PLAZA 5.0)

Genes assigned to this bin (20):
- CIPK23 (CBL-interacting protein kinase 23)
- LOC115953068 (CBL-interacting protein kinase 2-like)
- LOC115953426 (CBL-interacting serine/threonine-protein kinase 14-like)
- LOC115973540 (CBL-interacting serine/threonine-protein kinase 5-like)
- LOC115974868 (CBL-interacting serine/threonine-protein kinase 5-like)
- LOC115976640 (CBL-interacting serine/threonine-protein kinase 3-like)
- LOC115977071 (CBL-interacting serine/threonine-protein kinase 24-like)
- LOC115977238 (CBL-interacting serine/threonine-protein kinase 6-like)
- LOC115977239 (CBL-interacting serine/threonine-protein kinase 6-like)
- LOC115977240 (CBL-interacting serine/threonine-protein kinase 6-like)
- LOC115991863 (CBL-interacting serine/threonine-protein kinase 12-like)
- LOC115992653 (CBL-interacting serine/threonine-protein kinase 5-like)
- LOC115993747 (CBL-interacting serine/threonine-protein kinase 7-like)
- LOC115994234 (CBL-interacting serine/threonine-protein kinase 1)
- QL02p096903
- QL05p047814
- QL08p046801
- QL12p039963
- SIP1 (SOS3-interacting protein 1)
- SIP4 (SOS3-interacting protein 4)

MapMan bin: Protein modification > phosphorylation > CAMK protein kinase superfamily > SNF1-related protein kinase (SnRK3)
Identifier: 18.4.5.3
Parent bin: Protein modification > phosphorylation > CAMK protein kinase superfamily
